DUMP biosynthesis in Isoptericola dokdonensis DS-3

Class: Pyrimidine metabolism. Proteins placed by automatic annotation (unreviewed entries).

Sub-pathway: dUMP from dCTP
Step 1 of 1: dCTP deaminase (dUMP-forming) (EC 3.5.4.30). Genes: dcd (I598_2103, A0A161I290)
  dCTP + 2 H2O = dUMP + NH4(+) + diphosphate [RHEA:19205]

Sub-pathway: dUMP from dCTP (dUTP route)
Step 2 of 2: dUTP diphosphatase (EC 3.6.1.23). Genes: dut (I598_0432, A0A168EH80)
  dUTP + H2O = dUMP + diphosphate + H(+) [RHEA:10248]
